Organism: Falsochrobactrum ovis. Proteins placed by automatic annotation (unreviewed entries).

Sub-pathway: L-tryptophan from chorismate
Step 1 of 5: anthranilate synthase (EC 4.1.3.27). Genes: C7374_10228 (A0A364JX46)
  chorismate + L-glutamine = anthranilate + pyruvate + L-glutamate + H(+) [RHEA:21732]
Step 2 of 5: anthranilate phosphoribosyltransferase (EC 2.4.2.18). Genes: trpD (C7374_102365, A0A364JY80)
  N-(5-phospho-beta-D-ribosyl)anthranilate + diphosphate = 5-phospho-alpha-D-ribose 1-diphosphate + anthranilate [RHEA:11768]
Step 3 of 5: phosphoribosylanthranilate isomerase (EC 5.3.1.24). Genes: trpF (C7374_101190, A0A364JYS4)
  N-(5-phospho-beta-D-ribosyl)anthranilate = 1-(2-carboxyphenylamino)-1-deoxy-D-ribulose 5-phosphate [RHEA:21540]
Step 4 of 5: indole-3-glycerol-phosphate synthase (EC 4.1.1.48). Genes: trpC (C7374_102364, A0A364JYI8)
  1-(2-carboxyphenylamino)-1-deoxy-D-ribulose 5-phosphate + H(+) = (1S,2R)-1-C-(indol-3-yl)glycerol 3-phosphate + CO2 + H2O [RHEA:23476]
Step 5 of 5: tryptophan synthase (EC 4.2.1.20). Genes: trpA (C7374_101188, A0A364JYP7), trpB (C7374_101189, A0A364JYQ6)
  (1S,2R)-1-C-(indol-3-yl)glycerol 3-phosphate + L-serine = D-glyceraldehyde 3-phosphate + L-tryptophan + H2O [RHEA:10532]

Pathway: L-tryptophan biosynthesis (amino-acid biosynthesis) in Falsochrobactrum ovis.
